Organism: Saccharopolyspora hirsuta. Proteins placed by automatic annotation (unreviewed entries).

Sub-pathway: isocitrate from oxaloacetate
Step 1 of 2: citrate synthase (unknown stereospecificity) (EC 2.3.3.16); citrate (Si)-synthase (EC 2.3.3.1). Genes: F1721_03145 (A0A5M7C431)
  oxaloacetate + acetyl-CoA + H2O = citrate + CoA + H(+) [RHEA:16845]
Step 2 of 2: aconitate hydratase (EC 4.2.1.3). Genes: acnA (F1721_12590, A0A5M7C4M6), acnA (F1721_10650, A0A5M7CA55)
  citrate = D-threo-isocitrate [RHEA:10336]

Sub-pathway: succinyl-CoA from 2-oxoglutarate (dehydrogenase route)
Step 1 of 1: dihydrolipoyllysine-residue succinyltransferase (EC 2.3.1.61); oxoglutarate dehydrogenase (succinyl-transferring) (EC 1.2.4.2). Genes: F1721_17810 (A0A5M7BRF2)
  N(6)-[(R)-dihydrolipoyl]-L-lysyl-[protein] + succinyl-CoA = N(6)-[(R)-S(8)-succinyldihydrolipoyl]-L-lysyl-[protein] + CoA [RHEA:15213]
  N(6)-[(R)-lipoyl]-L-lysyl-[protein] + 2-oxoglutarate + H(+) = N(6)-[(R)-S(8)-succinyldihydrolipoyl]-L-lysyl-[protein] + CO2 [RHEA:12188]

Sub-pathway: succinate from succinyl-CoA (ligase route)
Step 1 of 1: succinate--CoA ligase (ADP-forming) (EC 6.2.1.5); succinate--CoA ligase (GDP-forming) (EC 6.2.1.4). Genes: sucC (F1721_14835, A0A5M7BUS5), sucD (F1721_14840, A0A5M7BWN1)
  succinate + ATP + CoA = succinyl-CoA + ADP + phosphate [RHEA:17661]
  GTP + succinate + CoA = succinyl-CoA + GDP + phosphate [RHEA:22120]

Sub-pathway: fumarate from succinate (eukaryal route)
Step 1 of 1: succinate dehydrogenase (EC 1.3.5.1). Genes: F1721_15230 (A0A5M7BWV6)
  a quinone + succinate = fumarate + a quinol [RHEA:40523]

Sub-pathway: (S)-malate from fumarate
Step 1 of 1: fumarate hydratase (EC 4.2.1.2). Genes: fumC (F1721_04345, A0A5M7C9E1)
  (S)-malate = fumarate + H2O [RHEA:12460]

Not placed at a step:
Other members. Genes: F1721_10630 (A0A5M7C6D3), F1721_03070 (A0A5M7CB06)

Pathway: tricarboxylic acid cycle (carbohydrate metabolism) in Saccharopolyspora hirsuta.
